Gut microbiome atlas model msp_0954: Thiamine metabolism
Organism: unclassified Sutterellaceae (metagenomic species pangenome msp_0954)
10 reactions.
The model file names no subsystems; reactions are grouped by the subsystem or pathway that their identifiers have in BiGG, VMH, KEGG or MetaCyc, so a group may be only a fragment of its pathway.

reaction | equation | compartment | EC | gene rule | PMID
ATP:4-amino-5-hydroxymethyl-2-methylpyrimidine 5-phosphotransferase | ATP + Toxopyrimidine → ADP + 4-Amino-5-phosphomethyl-2-methylpyrimidine | cytosol | 2.7.1.49 | - | -
ATP:4-amino-2-methyl-5-phosphomethylpyrimidine phosphotransferase | ATP + 4-Amino-5-phosphomethyl-2-methylpyrimidine ⇌ ADP + 4-Amino-2-methyl-5-diphosphomethylpyrimidine | cytosol | 2.7.4.7 | - | -
2-Methyl-4-amino-5-hydroxymethylpyrimidine-diphosphate:4-methyl-5- | H+ + 4-Methyl-5--2-phosphoethyl-thiazole + 4-Amino-2-methyl-5-diphosphomethylpyrimidine ⇌ PPi + Thiamine phosphate | cytosol | 2.5.1.3 | - | -
ATP:thiamin-phosphate phosphotransferase | ATP + Thiamine phosphate ⇌ ADP + TPP | cytosol | 2.7.4.16 | - | -
Thiamin diphosphate phosphohydrolase | H2O + TPP → Phosphate + H+ + Thiamine phosphate | cytosol | 3.6.1.15 | - | -
thiamin phosphatase, extracellular | H2O + Thiamine phosphate → Phosphate + H+ + Thiamin | cytosol | 3.1.3.-, 3.1.3.2 | - | -
ATP:thiamin pyrophosphotransferase | ATP + Thiamin → AMP + TPP | cytosol | 2.7.6.2 | - | -
ATP:thiamin pyrophosphotransferase | ATP + TPP ⇌ ADP + Thiamin triphosphate | cytosol | 2.7.4.15, 2.7.6.2 | - | -
1-Deoxy-D-xylulose-5-phosphate pyruvate-lyase (carboxylating) | Pyruvate + H+ + Glyceraldehyde3-phosphate → CO2 + 1-deoxy-D-xylulose5-phosphate | cytosol | 2.2.1.7 | - | -
L-cysteine:[ThiI] sulfurtransferase | L-Cysteine + C15811 ⇌ L-Alanine + C15812 | cytosol | 2.8.1.7 | - | -